Homologous recombination - Apilactobacillus bombintestini
KEGG pathway abom03440
Organism: Apilactobacillus bombintestini (Prokaryotes > Bacteria > Bacilli > Apilactobacillus)
Genes are placed on KEGG's reference pathway by orthology. The organism may not use every step.
Class: Genetic Information Processing > Replication and repair

## Genes
- recJ (D7I45_02835): single-stranded-DNA-specific exonuclease RecJ [K07462; EC 3.1.-.-]
- ssb (D7I45_00355): single-stranded DNA-binding protein [K03111]
- recF (D7I45_00375): DNA replication/repair protein RecF [K03629]
- recO (D7I45_03125): DNA repair protein RecO [K03584]
- recR (D7I45_05105): recombination protein RecR [K06187]
- recA (D7I45_04425): recombinase RecA [K03553]
- ruvA (D7I45_04400): Holliday junction branch migration protein RuvA [K03550]
- ruvB (D7I45_04395): Holliday junction branch migration DNA helicase RuvB [K03551; EC 5.6.2.4]
- recG (D7I45_03580): ATP-dependent DNA helicase RecG [K03655; EC 5.6.2.4]
- D7I45_02675: ATP-dependent RecD-like DNA helicase [K03581; EC 3.1.11.5]
- D7I45_03175: DNA polymerase III subunit alpha [K02337; EC 2.7.7.7]
- D7I45_02940: PolC-type DNA polymerase III [K03763; EC 2.7.7.7]
- dnaN (D7I45_00390): DNA polymerase III subunit beta [K02338; EC 2.7.7.7]
- dnaX (D7I45_05115): DNA polymerase III subunit gamma/tau [K02343; EC 2.7.7.7]
- holA (D7I45_02770): DNA polymerase III subunit delta [K02340; EC 2.7.7.7]
- holB (D7I45_05085): DNA polymerase III subunit delta' [K02341; EC 2.7.7.7]
- D7I45_04870: exonuclease [K02342; EC 2.7.7.7]
- priA (D7I45_03525): primosomal protein N' [K04066; EC 5.6.2.4]
